One subsystem of EMBL GEMs Gordonia amarae NBRC 15530, a genome-scale metabolic model of Gordonia amarae NBRC 15530: 6 reactions and 6 genes.
The model file names no subsystems; reactions are grouped by the subsystem or pathway that their identifiers have in BiGG, VMH, KEGG or MetaCyc, so a group may be only a fragment of its pathway.

- H+ + NADPH + Succinic semialdehyde <=> Gamma-hydroxybutyrate + NADP+ in the cytosol. Gamma-hydroxybutyrate dehydrogenase (NADPH) (EC 1.1.1.-, 1.1.1.), encoded by WP_005191110.1.
- Gamma-hydroxybutyrate + Succinyl-CoA <=> Succinate + 4-Hydroxybutanoyl-CoA in the cytosol. 3-oxoacid CoA-transferase (Succinyl-CoA: 4-hydroxybutanoate), no gene assigned.
- Butanoyl-CoA <=> Isobutyryl-CoA in the cytosol. Isobutyryl-CoA mutase (EC 5.4.99.13), no gene assigned.
- Myo-Inositol + NAD+ => H+ + NADH + 2-Inosose in the cytosol. Inositol 2-dehydrogenase (EC 1.1.1.18), encoded by WP_005191972.1 or WP_005191996.1 or WP_005193513.1.
- ATP + Phosphate + Pyruvate => AMP + H+ + Phosphoenolpyruvate + Diphosphate in the cytosol. Pyruvate,phosphate dikinase. (EC 2.7.9.1), encoded by WP_005185765.1.
- Vinylacetyl-CoA <=> Crotonoyl-CoA in the cytosol. Vinylacetyl-CoA Delta-isomerase (EC 5.3.3.3), encoded by WP_005185829.1.

Subsystem: Central Metabolism